A KEGG organism pathway
Organism: Oceanihabitans sp. IOP_32 (Prokaryotes > Bacteria > Bacteroidota > Oceanihabitans)
The steps and any description are KEGG's general ones. This genome's genes are matched to them by orthology.
Only part of this genome's gene assignments is listed here.

[Reaction sequence 1]
1. (S)-Malate <=> Pyruvate + CO2. (S)-Malate + NADP+ <=> Pyruvate + CO2 + NADPH + H+ (R00216, EC 1.1.1.40). Catalysed by malate dehydrogenase (oxaloacetate-decarboxylating)(NADP+): FEZ18_04690.
2. Pyruvate => Phosphoenolpyruvate. ATP + Pyruvate + Orthophosphate <=> AMP + Phosphoenolpyruvate + Diphosphate (R00206, EC 2.7.9.1). Catalysed by pyruvate, orthophosphate dikinase: FEZ18_02845.

[Reaction sequence 2 (genes listed for only part of it)]
1. CO2 + D-Ribulose 1,5-bisphosphate => 3-Phospho-D-glycerate. Reaction R00024.
2. 3-Phospho-D-glycerate => 3-Phospho-D-glyceroyl phosphate. ATP + 3-Phospho-D-glycerate <=> ADP + 3-Phospho-D-glyceroyl phosphate (R01512, EC 2.7.2.3). Catalysed by phosphoglycerate kinase: FEZ18_06535.
3. 3-Phospho-D-glyceroyl phosphate => D-Glyceraldehyde 3-phosphate. D-Glyceraldehyde 3-phosphate + Orthophosphate + NAD+ <=> 3-Phospho-D-glyceroyl phosphate + NADH + H+ (R01061, EC 1.2.1.12, 1.2.1.59). Catalysed by glyceraldehyde 3-phosphate dehydrogenase (phosphorylating): FEZ18_00045, gap (FEZ18_11870), gap (FEZ18_12395); glyceraldehyde-3-phosphate dehydrogenase (NAD(P)+) (phosphorylating): FEZ18_08560. Alternatively: D-Glyceraldehyde 3-phosphate + Orthophosphate + NADP+ <=> 3-Phospho-D-glyceroyl phosphate + NADPH + H+ (R01063, EC 1.2.1.59). Catalysed by glyceraldehyde-3-phosphate dehydrogenase (NAD(P)+) (phosphorylating): FEZ18_08560.
4. D-Glyceraldehyde 3-phosphate <=> Glycerone phosphate (R01015, EC 5.3.1.1). Catalysed by triosephosphate isomerase (TIM): FEZ18_09020.
5. D-Glyceraldehyde 3-phosphate + Glycerone phosphate => D-Fructose 1,6-bisphosphate. D-Fructose 1,6-bisphosphate <=> Glycerone phosphate + D-Glyceraldehyde 3-phosphate (R01068, EC 4.1.2.13). Catalysed by fructose-bisphosphate aldolase, class I: FEZ18_08555.
6. D-Fructose 1,6-bisphosphate => D-Fructose 6-phosphate. D-Fructose 1,6-bisphosphate + H2O <=> D-Fructose 6-phosphate + Orthophosphate (R00762, EC 3.1.3.11). Catalysed by fructose-1,6-bisphosphatase I: FEZ18_05555.
7. D-Fructose 6-phosphate + D-Glyceraldehyde 3-phosphate <=> D-Erythrose 4-phosphate + D-Xylulose 5-phosphate (R01067, EC 2.2.1.1). Catalysed by transketolase: FEZ18_00805, FEZ18_00810.
8. D-Erythrose 4-phosphate + Glycerone phosphate => Sedoheptulose 1,7-bisphosphate. Sedoheptulose 1,7-bisphosphate <=> Glycerone phosphate + D-Erythrose 4-phosphate (R01829, EC 4.1.2.13). Catalysed by fructose-bisphosphate aldolase, class I: FEZ18_08555.
9. From the product of step 7: D-Erythrose 4-phosphate + D-Fructose 6-phosphate => Sedoheptulose 7-phosphate + D-Glyceraldehyde 3-phosphate. Sedoheptulose 7-phosphate + D-Glyceraldehyde 3-phosphate <=> D-Erythrose 4-phosphate + D-Fructose 6-phosphate (R08575, EC 2.2.1.2). Catalysed by transaldolase: fsa (FEZ18_00705).
10. From the product of step 8: Sedoheptulose 1,7-bisphosphate => Sedoheptulose 7-phosphate. Reaction R01845.
11. Sedoheptulose 7-phosphate + D-Glyceraldehyde 3-phosphate <=> D-Ribose 5-phosphate + D-Xylulose 5-phosphate (R01641, EC 2.2.1.1). Catalysed by transketolase: FEZ18_00805, FEZ18_00810.
12. D-Ribose 5-phosphate <=> D-Ribulose 5-phosphate (R01056, EC 5.3.1.6). Catalysed by ribose 5-phosphate isomerase B: rpiB (FEZ18_06445).
13. From the product of step 11: D-Xylulose 5-phosphate => D-Ribulose 5-phosphate. D-Ribulose 5-phosphate <=> D-Xylulose 5-phosphate (R01529, EC 5.1.3.1). Catalysed by ribulose-phosphate 3-epimerase: FEZ18_10050.
14. D-Ribulose 5-phosphate => D-Ribulose 1,5-bisphosphate. Reaction R01523.

[Reaction sequence 3 (genes listed for only part of it)]
1. Phosphoenolpyruvate => Oxaloacetate. Orthophosphate + Oxaloacetate <=> H2O + Phosphoenolpyruvate + CO2 (R00345, EC 4.1.1.31). Catalysed by phosphoenolpyruvate carboxylase: FEZ18_07490.
2. Oxaloacetate <=> L-Aspartate. Reaction R00355.
3. L-Aspartate <=> Oxaloacetate. Reaction R00355.
4. Oxaloacetate => Phosphoenolpyruvate. ATP + Oxaloacetate <=> ADP + Phosphoenolpyruvate + CO2 (R00341, EC 4.1.1.49). Catalysed by phosphoenolpyruvate carboxykinase (ATP): pckA (FEZ18_03935).

Name of this pathway: Carbon fixation in photosynthetic organisms - Oceanihabitans sp. IOP_32
KEGG pathway oci00710
Class: Metabolism > Energy metabolism

[Modules complete in this genome]
  CAM (Crassulacean acid metabolism), light (M00169)
